UMP biosynthesis via salvage pathway in Swaminathania salitolerans

Class: Pyrimidine metabolism. Proteins placed by automatic annotation (unreviewed entries).

Sub-pathway: UMP from uracil
Step 1 of 1: uracil phosphoribosyltransferase (EC 2.4.2.9). Genes: upp (SSA02_23980, A0A511BSH1)
  UMP + diphosphate = 5-phospho-alpha-D-ribose 1-diphosphate + uracil [RHEA:13017]
